Glycine cleavage in Haloarcula marismortui ATCC 43049

Genome GCF_000011085.1 (Euryarchaeota); 5 of 5 orthologous groups present.

- GcvP1, Glycine cleavage system protein P (pyridoxal-binding), N-terminal domain (COG0403; EC 1.4.4.2): RR_RS10665 (WP_011223661.1, 447 aa)
  N(6)-[(R)-lipoyl]-L-lysyl-[glycine-cleavage complex H protein] + glycine + H(+) = N(6)-[(R)-S(8)-aminomethyldihydrolipoyl]-L-lysyl-[glycine-cleavage complex H protein] + CO2
- GcvP2, Glycine cleavage system protein P (pyridoxal-binding), C-terminal domain (COG1003; EC 1.4.4.2): RR_RS10660 (WP_049939156.1, 473 aa)
  N(6)-[(R)-lipoyl]-L-lysyl-[glycine-cleavage complex H protein] + glycine + H(+) = N(6)-[(R)-S(8)-aminomethyldihydrolipoyl]-L-lysyl-[glycine-cleavage complex H protein] + CO2
- GcvT, Glycine cleavage system protein T (aminomethyltransferase) (COG0404; EC 2.1.2.10): RR_RS03885 (WP_011222745.1, 458 aa), RR_RS03905 (WP_011222749.1, 857 aa), RR_RS03920 (WP_011222752.1, 850 aa), RR_RS10675 (WP_011223662.1, 363 aa), RR_RS15420 (WP_011224295.1, 361 aa)
  N(6)-[(R)-S(8)-aminomethyldihydrolipoyl]-L-lysyl-[protein] + (6S)-5,6,7,8-tetrahydrofolate = N(6)-[(R)-dihydrolipoyl]-L-lysyl-[protein] + (6R)-5,10-methylene-5,6,7,8-tetrahydrofolate + NH4(+)
- GcvH, Glycine cleavage system protein H (lipoate-binding) (COG0509): RR_RS10670 (WP_004957180.1, 127 aa)
- Lpd, Dihydrolipoyl dehydrogenase (COG1249; EC 1.8.1.4): RR_RS02125 (WP_011222469.1, 484 aa), RR_RS17105 (WP_011224529.1, 472 aa), RR_RS19015 (WP_011224768.1, 466 aa), RR_RS20560 (WP_011224953.1, 477 aa)
  N(6)-[(R)-dihydrolipoyl]-L-lysyl-[protein] + NAD(+) = N(6)-[(R)-lipoyl]-L-lysyl-[protein] + NADH + H(+)
